Guanine degradation in Rubellimicrobium roseum

Class: Purine metabolism. Proteins placed by automatic annotation (unreviewed entries).

Sub-pathway: xanthine from guanine
Step 1 of 1: guanine deaminase (EC 3.5.4.3). Genes: guaD (FHG71_07095, A0A5C4NEI6)
  guanine + H2O + H(+) = xanthine + NH4(+) [RHEA:14665]
